Histidine biosynthesis in Candidate division TM6 bacterium GW2011 GWF2 28 16

Genome GCA_001029715.1 (Other_Bacteria); 1 of 11 orthologous groups present.

- PrsA, Phosphoribosylpyrophosphate synthetase (COG0462; EC 2.7.6.1): US01_C0001G0650 (AKM81584.1, 308 aa)
  D-ribose 5-phosphate + ATP = 5-phospho-alpha-D-ribose 1-diphosphate + AMP + H(+)
Not found in this genome: HisG (COG0040), HisI2 (COG0140), HisI1 (COG0139), HisA (COG0106), HisF (COG0107), HisH (COG0118), HisB2 (COG0131), HisB1/GmhB (COG0241), HIS2 (COG1387), HisD (COG0141)
